Menaquinone biosynthesis in Amycolatopsis echigonensis

Class: Quinol/quinone metabolism. Proteins placed by automatic annotation (unreviewed entries).

Sub-pathway: menaquinol from 1,4-dihydroxy-2-naphthoate
Step 1 of 2: 1,4-dihydroxy-2-naphthoate polyprenyltransferase (EC 2.5.1.74). Genes: menA (ATK30_3068, A0A2N3WEF2)
  an all-trans-polyprenyl diphosphate + 1,4-dihydroxy-2-naphthoate + H(+) = a 2-demethylmenaquinol + CO2 + diphosphate [RHEA:26478]
Step 2 of 2: demethylmenaquinone methyltransferase (EC 2.1.1.163). Genes: menG (ATK30_3055, A0A2N3WEK3)
  a 2-demethylmenaquinol + S-adenosyl-L-methionine = a menaquinol + S-adenosyl-L-homocysteine + H(+) [RHEA:42640]

Not placed at a step:
Member: o-succinylbenzoate synthase (EC 4.2.1.113). Genes: menC (ATK30_4573, A0A2N3WIM4)
  (1R,6R)-6-hydroxy-2-succinyl-cyclohexa-2,4-diene-1-carboxylate = 2-succinylbenzoate + H2O [RHEA:10196]
Member: 2-succinyl-5-enolpyruvyl-6-hydroxy-3-cyclohexene-1-carboxylic-acid synthase (EC 2.2.1.9). Genes: menD (ATK30_3065, A0A2N3WEL6)
  isochorismate + 2-oxoglutarate + H(+) = 5-enolpyruvoyl-6-hydroxy-2-succinyl-cyclohex-3-ene-1-carboxylate + CO2 [RHEA:25593]
Member: 1,4-dihydroxy-2-naphthoyl-CoA synthase (EC 4.1.3.36). Genes: menB (ATK30_3066, A0A2N3WEH6), menB (ATK30_0676, A0A2N3X0P4)
  2-succinylbenzoyl-CoA + H(+) = 1,4-dihydroxy-2-naphthoyl-CoA + H2O [RHEA:26562]
Other members. Genes: ATK30_5100 (A0A2N3WK41)
